Organism: Paenibacillus curdlanolyticus YK9. Proteins placed by automatic annotation (unreviewed entries).

Member: N-acetylglucosaminyldiphosphoundecaprenol N-acetyl-beta-D-mannosaminyltransferase (EC 2.4.1.187). Genes: PaecuDRAFT_4046 (E0IEF5)
  UDP-N-acetyl-alpha-D-mannosamine + N-acetyl-alpha-D-glucosaminyl-di-trans,octa-cis-undecaprenyl diphosphate = N-acetyl-beta-D-mannosaminyl-(1->4)-N-acetyl-alpha-D-glucosaminyl di-trans,octa-cis-undecaprenyl diphosphate + UDP + H(+) [RHEA:16053]

Pathway: teichoic acid biosynthesis (cell wall biogenesis) in Paenibacillus curdlanolyticus YK9.
